# Protein homeostasis > protein quality control > Hsp60 chaperone system > Hsp60-co-chaperone (Hsp10)

Organism: Quercus lobata
Source: MapMan bin assignment (PLAZA 5.0)

Genes assigned to this bin (4):
- LOC115977680 (10 kDa chaperonin-like)
- QL07p011767
- QL04p026246
- LOC115981186 (10 kDa chaperonin, mitochondrial-like)

Identifier: 19.1.7.3
Parent bin: Protein homeostasis > protein quality control > Hsp60 chaperone system
